Fatty acid biosynthesis - Ketogulonicigenium robustum
KEGG pathway kro00061
Organism: Ketogulonicigenium robustum (Prokaryotes > Bacteria > Alphaproteobacteria > Ketogulonicigenium)
Derived from the reference map by orthology, which does not show that the pathway is active here.
Class: Metabolism > Lipid metabolism

[Fatty acid biosynthesis, elongation (module M00083, complete in this genome)]
Step 1: Acetyl-[acyl-carrier protein] + Malonyl-[acyl-carrier protein] => Acetoacetyl-[acp]. Acetyl-[acyl-carrier protein] + Malonyl-[acyl-carrier protein] <=> Acetoacetyl-[acp] + CO2 + Acyl-carrier protein (R04355, EC 2.3.1.179, 2.3.1.41). Catalysed by 3-oxoacyl-[acyl-carrier-protein] synthase I: fabB (BVG79_00119); 3-oxoacyl-[acyl-carrier-protein] synthase II: fabF (BVG79_00909).
Step 2: Acetoacetyl-[acp] <=> (3R)-3-Hydroxybutanoyl-[acyl-carrier protein]. (3R)-3-Hydroxybutanoyl-[acyl-carrier protein] + NADP+ <=> Acetoacetyl-[acp] + NADPH + H+ (R04533, EC 1.1.1.100). Catalysed by 3-oxoacyl-[acyl-carrier protein] reductase: fabG (BVG79_00907), fabG (BVG79_02240).
Step 3: (3R)-3-Hydroxybutanoyl-[acyl-carrier protein] <=> But-2-enoyl-[acyl-carrier protein]. (3R)-3-Hydroxybutanoyl-[acyl-carrier protein] <=> But-2-enoyl-[acyl-carrier protein] + H2O (R04428, EC 4.2.1.59). Catalysed by 3-hydroxyacyl-[acyl-carrier protein] dehydratase / trans-2-decenoyl-[acyl-carrier protein] isomerase: fabA (BVG79_00120); 3-hydroxyacyl-[acyl-carrier-protein] dehydratase: fabZ (BVG79_01002).
Step 4: But-2-enoyl-[acyl-carrier protein] <=> Butyryl-[acp]. Butyryl-[acp] + NAD+ <=> But-2-enoyl-[acyl-carrier protein] + NADH + H+ (R04429, EC 1.3.1.9). Catalysed by enoyl-[acyl-carrier protein] reductase I: fabI (BVG79_00118), fabI (BVG79_00872). Alternatively: Butyryl-[acp] + NADP+ <=> But-2-enoyl-[acyl-carrier protein] + NADPH + H+ (R04430, EC 1.3.1.10). Catalysed by enoyl-[acyl-carrier protein] reductase I: fabI.
Step 5: Butyryl-[acp] + Malonyl-[acyl-carrier protein] => 3-Oxohexanoyl-[acp]. Butyryl-[acp] + Malonyl-[acyl-carrier protein] <=> 3-Oxohexanoyl-[acp] + CO2 + Acyl-carrier protein (R04952, EC 2.3.1.179, 2.3.1.41). Catalysed by 3-oxoacyl-[acyl-carrier-protein] synthase I: fabB; 3-oxoacyl-[acyl-carrier-protein] synthase II: fabF.
Step 6: 3-Oxohexanoyl-[acp] <=> (3R)-3-Hydroxyhexanoyl-[acyl-carrier protein]. (3R)-3-Hydroxyhexanoyl-[acyl-carrier protein] + NADP+ <=> 3-Oxohexanoyl-[acp] + NADPH + H+ (R04953, EC 1.1.1.100). Catalysed by 3-oxoacyl-[acyl-carrier protein] reductase: fabG.
Step 7: (3R)-3-Hydroxyhexanoyl-[acyl-carrier protein] <=> trans-Hex-2-enoyl-[acp]. (3R)-3-Hydroxyhexanoyl-[acyl-carrier protein] <=> trans-Hex-2-enoyl-[acp] + H2O (R04954, EC 4.2.1.59). Catalysed by 3-hydroxyacyl-[acyl-carrier protein] dehydratase / trans-2-decenoyl-[acyl-carrier protein] isomerase: fabA; 3-hydroxyacyl-[acyl-carrier-protein] dehydratase: fabZ.
Step 8: trans-Hex-2-enoyl-[acp] <=> Hexanoyl-[acp]. Hexanoyl-[acp] + NAD+ <=> trans-Hex-2-enoyl-[acp] + NADH + H+ (R04955, EC 1.3.1.9). Catalysed by enoyl-[acyl-carrier protein] reductase I: fabI. Alternatively: Hexanoyl-[acp] + NADP+ <=> trans-Hex-2-enoyl-[acp] + NADPH + H+ (R04956, EC 1.3.1.10). Catalysed by enoyl-[acyl-carrier protein] reductase I: fabI.
Step 9: Hexanoyl-[acp] + Malonyl-[acyl-carrier protein] => 3-Oxooctanoyl-[acp]. Hexanoyl-[acp] + Malonyl-[acyl-carrier protein] <=> 3-Oxooctanoyl-[acp] + CO2 + Acyl-carrier protein (R04957, EC 2.3.1.179, 2.3.1.41). Catalysed by 3-oxoacyl-[acyl-carrier-protein] synthase I: fabB; 3-oxoacyl-[acyl-carrier-protein] synthase II: fabF.
Step 10: 3-Oxooctanoyl-[acp] <=> (3R)-3-Hydroxyoctanoyl-[acyl-carrier protein]. (3R)-3-Hydroxyoctanoyl-[acyl-carrier protein] + NADP+ <=> 3-Oxooctanoyl-[acp] + NADPH + H+ (R04536, EC 1.1.1.100). Catalysed by 3-oxoacyl-[acyl-carrier protein] reductase: fabG.
Step 11: (3R)-3-Hydroxyoctanoyl-[acyl-carrier protein] <=> trans-Oct-2-enoyl-[acp]. (3R)-3-Hydroxyoctanoyl-[acyl-carrier protein] <=> trans-Oct-2-enoyl-[acp] + H2O (R04537, EC 4.2.1.59). Catalysed by 3-hydroxyacyl-[acyl-carrier protein] dehydratase / trans-2-decenoyl-[acyl-carrier protein] isomerase: fabA; 3-hydroxyacyl-[acyl-carrier-protein] dehydratase: fabZ.
Step 12: trans-Oct-2-enoyl-[acp] <=> Octanoyl-[acp]. Octanoyl-[acp] + NAD+ <=> trans-Oct-2-enoyl-[acp] + NADH + H+ (R04958, EC 1.3.1.9). Catalysed by enoyl-[acyl-carrier protein] reductase I: fabI. Alternatively: Octanoyl-[acp] + NADP+ <=> trans-Oct-2-enoyl-[acp] + NADPH + H+ (R04959, EC 1.3.1.10). Catalysed by enoyl-[acyl-carrier protein] reductase I: fabI.
Step 13: Octanoyl-[acp] + Malonyl-[acyl-carrier protein] => 3-Oxodecanoyl-[acp]. Octanoyl-[acp] + Malonyl-[acyl-carrier protein] <=> 3-Oxodecanoyl-[acp] + CO2 + Acyl-carrier protein (R04960, EC 2.3.1.179, 2.3.1.41). Catalysed by 3-oxoacyl-[acyl-carrier-protein] synthase I: fabB; 3-oxoacyl-[acyl-carrier-protein] synthase II: fabF.
Step 14: 3-Oxodecanoyl-[acp] <=> (3R)-3-Hydroxydecanoyl-[acyl-carrier protein]. (3R)-3-Hydroxydecanoyl-[acyl-carrier protein] + NADP+ <=> 3-Oxodecanoyl-[acp] + NADPH (R04534, EC 1.1.1.100). Catalysed by 3-oxoacyl-[acyl-carrier protein] reductase: fabG.
Step 15: (3R)-3-Hydroxydecanoyl-[acyl-carrier protein] <=> trans-Dec-2-enoyl-[acp]. (3R)-3-Hydroxydecanoyl-[acyl-carrier protein] <=> trans-Dec-2-enoyl-[acp] + H2O (R04535, EC 4.2.1.59). Catalysed by 3-hydroxyacyl-[acyl-carrier protein] dehydratase / trans-2-decenoyl-[acyl-carrier protein] isomerase: fabA; 3-hydroxyacyl-[acyl-carrier-protein] dehydratase: fabZ.
Step 16: trans-Dec-2-enoyl-[acp] <=> Decanoyl-[acp]. Decanoyl-[acp] + NAD+ <=> trans-Dec-2-enoyl-[acp] + NADH + H+ (R04961, EC 1.3.1.9). Catalysed by enoyl-[acyl-carrier protein] reductase I: fabI. Alternatively: Decanoyl-[acp] + NADP+ <=> trans-Dec-2-enoyl-[acp] + NADPH + H+ (R04962, EC 1.3.1.10). Catalysed by enoyl-[acyl-carrier protein] reductase I: fabI.
Step 17: Decanoyl-[acp] + Malonyl-[acyl-carrier protein] => 3-Oxododecanoyl-[acp]. Decanoyl-[acp] + Malonyl-[acyl-carrier protein] <=> 3-Oxododecanoyl-[acp] + CO2 + Acyl-carrier protein (R04963, EC 2.3.1.179, 2.3.1.41). Catalysed by 3-oxoacyl-[acyl-carrier-protein] synthase I: fabB; 3-oxoacyl-[acyl-carrier-protein] synthase II: fabF.
Step 18: 3-Oxododecanoyl-[acp] <=> (3R)-3-Hydroxydodecanoyl-[acyl-carrier protein]. (3R)-3-Hydroxydodecanoyl-[acyl-carrier protein] + NADP+ <=> 3-Oxododecanoyl-[acp] + NADPH + H+ (R04964, EC 1.1.1.100). Catalysed by 3-oxoacyl-[acyl-carrier protein] reductase: fabG.
Step 19: (3R)-3-Hydroxydodecanoyl-[acyl-carrier protein] <=> trans-Dodec-2-enoyl-[acp]. (3R)-3-Hydroxydodecanoyl-[acyl-carrier protein] <=> trans-Dodec-2-enoyl-[acp] + H2O (R04965, EC 4.2.1.59). Catalysed by 3-hydroxyacyl-[acyl-carrier protein] dehydratase / trans-2-decenoyl-[acyl-carrier protein] isomerase: fabA; 3-hydroxyacyl-[acyl-carrier-protein] dehydratase: fabZ.
Step 20: trans-Dodec-2-enoyl-[acp] <=> Dodecanoyl-[acyl-carrier protein]. Dodecanoyl-[acyl-carrier protein] + NAD+ <=> trans-Dodec-2-enoyl-[acp] + NADH + H+ (R04724, EC 1.3.1.9). Catalysed by enoyl-[acyl-carrier protein] reductase I: fabI. Alternatively: Dodecanoyl-[acyl-carrier protein] + NADP+ <=> trans-Dodec-2-enoyl-[acp] + NADPH + H+ (R04725, EC 1.3.1.10). Catalysed by enoyl-[acyl-carrier protein] reductase I: fabI.
Step 21: Dodecanoyl-[acyl-carrier protein] + Malonyl-[acyl-carrier protein] => 3-Oxotetradecanoyl-[acp]. Dodecanoyl-[acyl-carrier protein] + Malonyl-[acyl-carrier protein] <=> 3-Oxotetradecanoyl-[acp] + CO2 + Acyl-carrier protein (R04726, EC 2.3.1.179, 2.3.1.41). Catalysed by 3-oxoacyl-[acyl-carrier-protein] synthase I: fabB; 3-oxoacyl-[acyl-carrier-protein] synthase II: fabF.
Step 22: 3-Oxotetradecanoyl-[acp] <=> (3R)-3-Hydroxytetradecanoyl-[acyl-carrier protein]. (3R)-3-Hydroxytetradecanoyl-[acyl-carrier protein] + NADP+ <=> 3-Oxotetradecanoyl-[acp] + NADPH + H+ (R04566, EC 1.1.1.100). Catalysed by 3-oxoacyl-[acyl-carrier protein] reductase: fabG.
Step 23: (3R)-3-Hydroxytetradecanoyl-[acyl-carrier protein] <=> trans-Tetradec-2-enoyl-[acp]. (3R)-3-Hydroxytetradecanoyl-[acyl-carrier protein] <=> trans-Tetradec-2-enoyl-[acp] + H2O (R04568, EC 4.2.1.59). Catalysed by 3-hydroxyacyl-[acyl-carrier protein] dehydratase / trans-2-decenoyl-[acyl-carrier protein] isomerase: fabA; 3-hydroxyacyl-[acyl-carrier-protein] dehydratase: fabZ.
Step 24: trans-Tetradec-2-enoyl-[acp] <=> Tetradecanoyl-[acp]. Tetradecanoyl-[acp] + NAD+ <=> trans-Tetradec-2-enoyl-[acp] + NADH + H+ (R04966, EC 1.3.1.9). Catalysed by enoyl-[acyl-carrier protein] reductase I: fabI. Alternatively: Tetradecanoyl-[acp] + NADP+ <=> trans-Tetradec-2-enoyl-[acp] + NADPH + H+ (R04967, EC 1.3.1.10). Catalysed by enoyl-[acyl-carrier protein] reductase I: fabI.
Step 25: Tetradecanoyl-[acp] + Malonyl-[acyl-carrier protein] => 3-Oxohexadecanoyl-[acp]. Tetradecanoyl-[acp] + Malonyl-[acyl-carrier protein] <=> 3-Oxohexadecanoyl-[acp] + CO2 + Acyl-carrier protein (R04968, EC 2.3.1.179, 2.3.1.41). Catalysed by 3-oxoacyl-[acyl-carrier-protein] synthase I: fabB; 3-oxoacyl-[acyl-carrier-protein] synthase II: fabF.
Step 26: 3-Oxohexadecanoyl-[acp] <=> (3R)-3-Hydroxypalmitoyl-[acyl-carrier protein]. (3R)-3-Hydroxypalmitoyl-[acyl-carrier protein] + NADP+ <=> 3-Oxohexadecanoyl-[acp] + NADPH + H+ (R04543, EC 1.1.1.100). Catalysed by 3-oxoacyl-[acyl-carrier protein] reductase: fabG.
Step 27: (3R)-3-Hydroxypalmitoyl-[acyl-carrier protein] <=> trans-Hexadec-2-enoyl-[acp]. (3R)-3-Hydroxypalmitoyl-[acyl-carrier protein] <=> trans-Hexadec-2-enoyl-[acp] + H2O (R04544, EC 4.2.1.59). Catalysed by 3-hydroxyacyl-[acyl-carrier protein] dehydratase / trans-2-decenoyl-[acyl-carrier protein] isomerase: fabA; 3-hydroxyacyl-[acyl-carrier-protein] dehydratase: fabZ.
Step 28: trans-Hexadec-2-enoyl-[acp] <=> Hexadecanoyl-[acp]. Hexadecanoyl-[acp] + NAD+ <=> trans-Hexadec-2-enoyl-[acp] + NADH + H+ (R04969, EC 1.3.1.9). Catalysed by enoyl-[acyl-carrier protein] reductase I: fabI. Alternatively: Hexadecanoyl-[acp] + NADP+ <=> trans-Hexadec-2-enoyl-[acp] + NADPH + H+ (R04970, EC 1.3.1.10). Catalysed by enoyl-[acyl-carrier protein] reductase I: fabI.

[Fatty acid biosynthesis, initiation (module M00082, complete in this genome)]
Step 1: Acetyl-CoA <=> Malonyl-CoA. ATP + Acetyl-CoA + HCO3- <=> ADP + Orthophosphate + Malonyl-CoA (R00742, EC 6.4.1.2). Catalysed by acetyl-CoA carboxylase, biotin carboxylase subunit: accC (BVG79_01462); acetyl-CoA carboxylase carboxyl transferase subunit alpha: accA (BVG79_00398); acetyl-CoA carboxylase carboxyl transferase subunit beta: accD (BVG79_00306); acetyl-CoA carboxylase biotin carboxyl carrier protein: accB (BVG79_01461); acetyl-CoA/propionyl-CoA/long-chain acyl-CoA carboxylase, biotin carboxylase, biotin carboxyl carrier protein: bccA (BVG79_p1000194).
Step 2: Malonyl-CoA => Malonyl-[acyl-carrier protein]. Malonyl-CoA + Acyl-carrier protein <=> CoA + Malonyl-[acyl-carrier protein] (R01626, EC 2.3.1.39). Catalysed by [acyl-carrier-protein] S-malonyltransferase: fabD (BVG79_00906).
Step 3: From the substrate of step 1: Acetyl-CoA => Acetyl-[acyl-carrier protein]. Reaction R01624. No gene is listed for this step.
Step 4: Acetyl-[acyl-carrier protein] + Malonyl-[acyl-carrier protein] => Acetoacetyl-[acp]. Reaction R04355 (fabB, fabF), as in step 1 of module M00083.
  Alternative to steps 3-4: Acetyl-CoA + Malonyl-[acyl-carrier protein] => Acetoacetyl-[acp]. Acetyl-CoA + Malonyl-[acyl-carrier protein] <=> Acetoacetyl-[acp] + CoA + CO2 (R10707, EC 2.3.1.180). Catalysed by 3-oxoacyl-[acyl-carrier-protein] synthase III: fabH (BVG79_00061), fabH (BVG79_01194).

[Further reactions]
  Acyl-[acyl-carrier protein] + Malonyl-[acyl-carrier protein] => 3-Oxoacyl-[acyl-carrier protein]. Acyl-[acyl-carrier protein] + Malonyl-[acyl-carrier protein] <=> 3-Oxoacyl-[acyl-carrier protein] + CO2 + Acyl-carrier protein (R02768, EC 2.3.1.179, 2.3.1.41). Catalysed by 3-oxoacyl-[acyl-carrier-protein] synthase I: fabB; 3-oxoacyl-[acyl-carrier-protein] synthase II: fabF.
  3-Oxoacyl-[acyl-carrier protein] <=> (3R)-3-Hydroxyacyl-[acyl-carrier protein]. (3R)-3-Hydroxyacyl-[acyl-carrier protein] + NADP+ <=> 3-Oxoacyl-[acyl-carrier protein] + NADPH + H+ (R02767, EC 1.1.1.100). Catalysed by 3-oxoacyl-[acyl-carrier protein] reductase: fabG.
  (3R)-3-Hydroxyacyl-[acyl-carrier protein] <=> trans-2,3-Dehydroacyl-[acyl-carrier protein]. (3R)-3-Hydroxyacyl-[acyl-carrier protein] <=> trans-2,3-Dehydroacyl-[acyl-carrier protein] + H2O (R10208, EC 4.2.1.59). Catalysed by 3-hydroxyacyl-[acyl-carrier protein] dehydratase / trans-2-decenoyl-[acyl-carrier protein] isomerase: fabA; 3-hydroxyacyl-[acyl-carrier-protein] dehydratase: fabZ.
  trans-2,3-Dehydroacyl-[acyl-carrier protein] <=> Acyl-[acyl-carrier protein]. Acyl-[acyl-carrier protein] + NAD+ <=> trans-2,3-Dehydroacyl-[acyl-carrier protein] + NADH + H+ (R01403, EC 1.3.1.9). Catalysed by enoyl-[acyl-carrier protein] reductase I: fabI.
  trans-2,3-Dehydroacyl-[acyl-carrier protein] <=> Acyl-[acyl-carrier protein]. Acyl-[acyl-carrier protein] + NADP+ <=> trans-2,3-Dehydroacyl-[acyl-carrier protein] + NADPH + H+ (R01404, EC 1.3.1.10). Catalysed by enoyl-[acyl-carrier protein] reductase I: fabI.
  Hexadecanoyl-[acp] + Malonyl-[acyl-carrier protein] => 3-Oxostearoyl-[acp]. Hexadecanoyl-[acp] + Malonyl-[acyl-carrier protein] <=> 3-Oxostearoyl-[acp] + Acyl-carrier protein + CO2 (R07762, EC 2.3.1.179, 2.3.1.41). Catalysed by 3-oxoacyl-[acyl-carrier-protein] synthase I: fabB; 3-oxoacyl-[acyl-carrier-protein] synthase II: fabF.
  3-Oxostearoyl-[acp] <=> (3R)-3-Hydroxyoctadecanoyl-[acyl-carrier protein]. 3-Oxostearoyl-[acp] + NADPH + H+ <=> (3R)-3-Hydroxyoctadecanoyl-[acyl-carrier protein] + NADP+ (R07763, EC 1.1.1.100). Catalysed by 3-oxoacyl-[acyl-carrier protein] reductase: fabG.
  (3R)-3-Hydroxyoctadecanoyl-[acyl-carrier protein] <=> (2E)-Octadecenoyl-[acp]. (3R)-3-Hydroxyoctadecanoyl-[acyl-carrier protein] <=> (2E)-Octadecenoyl-[acp] + H2O (R07764, EC 2.3.1.-, 4.2.1.-). Catalysed by 3-hydroxyacyl-[acyl-carrier-protein] dehydratase: fabZ.
  (2E)-Octadecenoyl-[acp] <=> Octadecanoyl-[acyl-carrier protein]. (2E)-Octadecenoyl-[acp] + NADH + H+ <=> Octadecanoyl-[acyl-carrier protein] + NAD+ (R07765, EC 1.3.1.9). Catalysed by enoyl-[acyl-carrier protein] reductase I: fabI.
  trans-Dec-2-enoyl-[acp] <=> cis-Dec-3-enoyl-[acp] (R07639, EC 5.3.3.14). Catalysed by 3-hydroxyacyl-[acyl-carrier protein] dehydratase / trans-2-decenoyl-[acyl-carrier protein] isomerase: fabA.

[Other genes on the map]
  acpP (BVG79_00908): acyl carrier protein [K02078]

[Modules complete in this genome]
  Fatty acid biosynthesis, initiation (M00082)
  Fatty acid biosynthesis, elongation (M00083)
